Fructose and mannose metabolism in Streptococcus pyogenes MGAS9429
Subsystem of AGORA2 Streptococcus pyogenes MGAS9429, a genome-scale metabolic model of Streptococcus pyogenes MGAS9429, version 2.01. It holds 8 reactions and 9 genes.

reaction | equation | compartment | EC | gene rule | PMID
Fucokinase | ATP + L-fucose => ADP + L-Fucose 1-phosphate + H+ | cytosol | 2.7.1.52 | g.1107.peg.1550 or g.1107.peg.494 | -
Mannose-6-Phosphate Isomerase | D-Mannose 6-phosphate <=> D-Fructose 6-phosphate | cytosol | 5.3.1.8 | g.1107.peg.880 | -
UTP:D-Fructose-6-Phosphate 1-Phosphotransferase | D-Fructose 6-phosphate + UTP => D-Fructose 1,6-bisphosphate + H+ + UDP | cytosol | - | g.1107.peg.81 | -
xylose isomerase | D-glucose <=> D-Fructose | cytosol | 5.3.1.5 | g.1107.peg.61 | -
Hexokinase (D-Fructose:ATP) | ATP + D-Fructose => ADP + D-Fructose 6-phosphate + H+ | cytosol | 2.7.1.1, 2.7.1.4 | g.1107.peg.327 | -
Ketohexokinase | ATP + D-Fructose => ADP + D-Fructose 1-phosphate + H+ | cytosol | 2.7.1.3 | g.1107.peg.490 | -
D-Fructose 1-Phosphate D-Glyceraldehyde-3-Phosphate-Lyase | D-Fructose 1-phosphate <=> Dihydroxyacetone phosphate + D-Glyceraldehyde | cytosol | 4.1.2.13 | g.1107.peg.326 | -
Triokinase | ATP + D-Glyceraldehyde => ADP + Glyceraldehyde 3-phosphate + H+ | cytosol | 2.7.1.28 | g.1107.peg.410 | -

Genes: g.1107.peg.326, g.1107.peg.1550, g.1107.peg.494, g.1107.peg.327, g.1107.peg.490, g.1107.peg.880, g.1107.peg.410, g.1107.peg.61, g.1107.peg.81